MapMan bin: Protein modification > phosphorylation > TKL protein kinase superfamily > RLCK-VIII receptor-like protein kinase families > receptor-like protein kinase (RLCK-VIII-sis)
Species: Helianthus annuus
Database: MapMan bin assignment (PLAZA 5.0)
Identifier: 18.4.1.38.2
Parent bin: Protein modification > phosphorylation > TKL protein kinase superfamily > RLCK-VIII receptor-like protein kinase families

Genes assigned to this bin (1):
- HanXRQChr14g0452631
